Glycine, serine and threonine metabolism in Ignicoccus hospitalis KIN4/I
Subsystem of KBase model GCF_000017945.1, a genome-scale metabolic model of Ignicoccus hospitalis KIN4/I. It holds 11 reactions and 10 genes.
The model file names no subsystems; reactions are grouped by the subsystem or pathway that their identifiers have in BiGG, VMH, KEGG or MetaCyc, so a group may be only a fragment of its pathway.

reaction | equation | compartment | EC | gene rule | PMID
ATP:L-aspartate 4-phosphotransferase | ATP + L-Aspartate <=> ADP + 4-Phospho-L-aspartate | cytosol | 2.7.2.4 | IGNI_RS01040 | -
L-Aspartate-4-semialdehyde:NADP+ oxidoreductase (phosphorylating) | NADPH + H+ + 4-Phospho-L-aspartate => NADP + Phosphate + L-Aspartate4-semialdehyde | cytosol | 1.2.1.11 | asd [IGNI_RS03885] | -
L-Homoserine:NAD+ oxidoreductase | NADH + H+ + L-Aspartate4-semialdehyde => NAD + L-Homoserine | cytosol | 1.1.1.3 | - | -
ATP:L-homoserine O-phosphotransferase | ATP + L-Homoserine <=> ADP + H+ + O-Phospho-L-homoserine | cytosol | 2.7.1.39 | IGNI_RS06230 | -
O-phospho-L-homoserine phosphate-lyase (adding water;L-threonine-forming) | H2O + O-Phospho-L-homoserine => Phosphate + L-Threonine | cytosol | 4.2.3.1, 4.2.99.2 | thrC [IGNI_RS05325] | -
L-threonine ammonia-lyase (2-oxobutanoate-forming) | L-Threonine => NH3 + 2-Oxobutyrate | cytosol | 4.3.1.19 | - | -
5,10-Methylenetetrahydrofolate:glycine hydroxymethyltransferase | H2O + Glycine + 5-10-Methylenetetrahydrofolate <=> L-Serine + Tetrahydrofolate | cytosol | 2.1.2.1 | glyA [IGNI_RS05610] | -
L-serine hydro-lyase [adding 1-C-(indol-3-yl)glycerol 3-phosphate; L-tryptophan and glyceraldehyde-3-phosphate-forming] | L-Serine + Indoleglycerol phosphate => H2O + L-Tryptophan + Glyceraldehyde3-phosphate | cytosol | 4.2.1.20 | IGNI_RS02235 and IGNI_RS05660 | -
3-Phospho-D-glycerate:NAD+ 2-oxidoreductase | NAD + 3-Phosphoglycerate <=> NADH + H+ + 3-Phosphonooxypyruvate | cytosol | 1.1.1.95 | IGNI_RS01980 | -
3-Phosphoserine:2-oxoglutarate aminotransferase | L-Glutamate + 3-Phosphonooxypyruvate => 2-Oxoglutarate + phosphoserine | cytosol | 2.6.1.52 | - | -
O-phospho-L-serine phosphohydrolase | H2O + phosphoserine => Phosphate + L-Serine | cytosol | 3.1.3.3 | IGNI_RS06240 and IGNI_RS01255 | -

Genes: IGNI_RS01040, glyA, asd, IGNI_RS06230, IGNI_RS06240, IGNI_RS01255, thrC, IGNI_RS01980, IGNI_RS02235, IGNI_RS05660